Organism: Agromyces tardus. Proteins placed by automatic annotation (unreviewed entries).

Member: beta-ketoacyl-[acyl-carrier-protein] synthase III (EC 2.3.1.180). Genes: fabH (EDM22_05655, A0A3M8AI13)
  malonyl-[ACP] + acetyl-CoA + H(+) = 3-oxobutanoyl-[ACP] + CO2 + CoA [RHEA:12080]
Member: beta-ketoacyl-[acyl-carrier-protein] synthase I (EC 2.3.1.41); beta-ketoacyl-[acyl-carrier-protein] synthase II (EC 2.3.1.179). Genes: EDM22_05665 (A0A3M8AJX1)
  a fatty acyl-[ACP] + malonyl-[ACP] + H(+) = a 3-oxoacyl-[ACP] + holo-[ACP] + CO2 [RHEA:22836]
  (9Z)-hexadecenoyl-[ACP] + malonyl-[ACP] + H(+) = 3-oxo-(11Z)-octadecenoyl-[ACP] + holo-[ACP] + CO2 [RHEA:55040]
Other members. Genes: acpP (EDM22_05660, A0A3M8AHR7)

Pathway: fatty acid biosynthesis (lipid metabolism) in Agromyces tardus.
